Pathway: Lipoic acid metabolism - Yersinia aldovae
KEGG pathway yal00785
Organism: Yersinia aldovae (Prokaryotes > Bacteria > Enterobacteria > Yersinia)
The steps and any description are KEGG's general ones. This genome's genes are matched to them by orthology.
Class: Metabolism > Metabolism of cofactors and vitamins

## Pyruvate oxidation, pyruvate => acetyl-CoA (module M00307, complete in this genome)
1. Pyruvate + Thiamin diphosphate => 2-(alpha-Hydroxyethyl)thiamine diphosphate. Pyruvate + Thiamin diphosphate <=> 2-(alpha-Hydroxyethyl)thiamine diphosphate + CO2 (R00014, EC 1.2.4.1). Catalysed by pyruvate dehydrogenase E1 component: aceE (AT01_3225).
2. 2-(alpha-Hydroxyethyl)thiamine diphosphate + Enzyme N6-(lipoyl)lysine <=> [Dihydrolipoyllysine-residue acetyltransferase] S-acetyldihydrolipoyllysine + Thiamin diphosphate (R03270, EC 1.2.4.1). Catalysed by pyruvate dehydrogenase E1 component: aceE.
3. [Dihydrolipoyllysine-residue acetyltransferase] S-acetyldihydrolipoyllysine => Acetyl-CoA + Enzyme N6-(dihydrolipoyl)lysine. Acetyl-CoA + Enzyme N6-(dihydrolipoyl)lysine <=> CoA + [Dihydrolipoyllysine-residue acetyltransferase] S-acetyldihydrolipoyllysine (R02569, EC 2.3.1.12). Catalysed by pyruvate dehydrogenase E2 component (dihydrolipoyllysine-residue acetyltransferase): aceF (AT01_3226).
* Alternative to steps 1-3: Pyruvate => Acetyl-CoA. Pyruvate + CoA + NAD+ <=> Acetyl-CoA + CO2 + NADH + H+ (R00209, EC 1.2.1.104). Catalysed by pyruvate dehydrogenase E1 component: aceE; dihydrolipoyl dehydrogenase: AT01_2348, lpdA (AT01_3227); pyruvate dehydrogenase E2 component (dihydrolipoyllysine-residue acetyltransferase): aceF. Alternatively: 2 Reduced ferredoxin + Acetyl-CoA + CO2 + 2 H+ <=> 2 Oxidized ferredoxin + Pyruvate + CoA (R01196, EC 1.2.7.1). Catalysed by pyruvate-ferredoxin/flavodoxin oxidoreductase: nifJ (AT01_350). Alternatively: Pyruvate + CoA + Oxidized flavodoxin <=> Acetyl-CoA + CO2 + Reduced flavodoxin (R10866, EC 1.2.8.1). Catalysed by pyruvate-ferredoxin/flavodoxin oxidoreductase: nifJ.
4. Enzyme N6-(dihydrolipoyl)lysine <=> Enzyme N6-(lipoyl)lysine. Enzyme N6-(dihydrolipoyl)lysine + NAD+ <=> Enzyme N6-(lipoyl)lysine + NADH + H+ (R07618, EC 1.8.1.4). Catalysed by dihydrolipoyl dehydrogenase: AT01_2348, lpdA.

## Lipoic acid biosynthesis, plants and bacteria, octanoyl-ACP => dihydrolipoyl-E2/H (module M00881, complete in this genome)
1. Octanoyl-[acp] => [Lipoyl-carrier protein E2]-N6-octanoyl-L-lysine. Octanoyl-[acp] + Lipoyl-carrier protein E2 <=> [Lipoyl-carrier protein E2]-N6-octanoyl-L-lysine + Acyl-carrier protein (R12427, EC 2.3.1.181). Catalysed by lipoyl(octanoyl) transferase: lipB (AT01_3732).
2. [Lipoyl-carrier protein E2]-N6-octanoyl-L-lysine => Enzyme N6-(dihydrolipoyl)lysine. [Lipoyl-carrier protein E2]-N6-octanoyl-L-lysine + [Fe-S] cluster scaffold protein carrying a [4Fe-4S]2+ cluster + 2 S-Adenosyl-L-methionine + 2 Reduced [2Fe-2S] ferredoxin + 8 H+ <=> Enzyme N6-(dihydrolipoyl)lysine + [Fe-S] cluster scaffold protein + 2 Hydrogen sulfide + 4 Fe2+ + 2 L-Methionine + 2 5'-Deoxyadenosine + 2 Oxidized [2Fe-2S] ferredoxin (R12423, EC 2.8.1.8). Catalysed by lipoyl synthase: lipA (AT01_3731).
3. From the substrate of step 1: Octanoyl-[acp] => [Glycine cleavage system H]-N6-octanoyl-L-lysine. Octanoyl-[acp] + Glycine cleavage system H <=> [Glycine cleavage system H]-N6-octanoyl-L-lysine + Acyl-carrier protein (R12428, EC 2.3.1.181). Catalysed by lipoyl(octanoyl) transferase: lipB.
4. [Glycine cleavage system H]-N6-octanoyl-L-lysine => Dihydrolipoylprotein. [Glycine cleavage system H]-N6-octanoyl-L-lysine + [Fe-S] cluster scaffold protein carrying a [4Fe-4S]2+ cluster + 2 S-Adenosyl-L-methionine + 2 Reduced [2Fe-2S] ferredoxin + 8 H+ <=> Dihydrolipoylprotein + [Fe-S] cluster scaffold protein + 2 Hydrogen sulfide + 4 Fe2+ + 2 L-Methionine + 2 5'-Deoxyadenosine + 2 Oxidized [2Fe-2S] ferredoxin (R12424, EC 2.8.1.8). Catalysed by lipoyl synthase: lipA.

## Glycine cleavage system (module M00621, complete in this genome)
1. Glycine + Lipoylprotein <=> [Protein]-S8-aminomethyldihydrolipoyllysine + CO2 (R03425, EC 1.4.4.2). Catalysed by glycine cleavage system P protein (glycine dehydrogenase): gcvP (AT01_1717).
2. [Protein]-S8-aminomethyldihydrolipoyllysine + Tetrahydrofolate <=> Dihydrolipoylprotein + 5,10-Methylenetetrahydrofolate + Ammonia (R04125, EC 2.1.2.10). Catalysed by glycine cleavage system T protein (aminomethyltransferase): gcvT (AT01_1719).
3. Dihydrolipoylprotein <=> Lipoylprotein. Dihydrolipoylprotein + NAD+ <=> Lipoylprotein + NADH + H+ (R03815, EC 1.8.1.4). Catalysed by dihydrolipoyl dehydrogenase: AT01_2348, lpdA.
4. From the substrate of step 2: Glycine + Tetrahydrofolate => Ammonia + 5,10-Methylenetetrahydrofolate. Glycine + Tetrahydrofolate + NAD+ <=> 5,10-Methylenetetrahydrofolate + Ammonia + CO2 + NADH + H+ (R01221, EC 1.4.1.27). Catalysed by glycine cleavage system P protein (glycine dehydrogenase): gcvP; dihydrolipoyl dehydrogenase: AT01_2348, lpdA; glycine cleavage system T protein (aminomethyltransferase): gcvT; glycine cleavage system H protein: gcvH (AT01_1718).

## Further reactions
* 2-Oxoglutarate + Thiamin diphosphate => 3-Carboxy-1-hydroxypropyl-ThPP. 2-Oxoglutarate + Thiamin diphosphate <=> 3-Carboxy-1-hydroxypropyl-ThPP + CO2 (R00621, EC 1.2.4.2). Catalysed by 2-oxoglutarate dehydrogenase E1 component: sucA (AT01_3803).
* 3-Carboxy-1-hydroxypropyl-ThPP + Enzyme N6-(lipoyl)lysine <=> [Dihydrolipoyllysine-residue succinyltransferase] S-succinyldihydrolipoyllysine + Thiamin diphosphate (R03316, EC 1.2.4.2). Catalysed by 2-oxoglutarate dehydrogenase E1 component: sucA.
* [Dihydrolipoyllysine-residue succinyltransferase] S-glutaryldihydrolipoyllysine => Enzyme N6-(dihydrolipoyl)lysine + Glutaryl-CoA. Glutaryl-CoA + Enzyme N6-(dihydrolipoyl)lysine <=> CoA + [Dihydrolipoyllysine-residue succinyltransferase] S-glutaryldihydrolipoyllysine (R02571, EC 2.3.1.61). Catalysed by 2-oxoglutarate dehydrogenase E2 component (dihydrolipoamide succinyltransferase): sucB (AT01_3804).
* [Dihydrolipoyllysine-residue succinyltransferase] S-succinyldihydrolipoyllysine => Succinyl-CoA + Enzyme N6-(dihydrolipoyl)lysine. Succinyl-CoA + Enzyme N6-(dihydrolipoyl)lysine <=> CoA + [Dihydrolipoyllysine-residue succinyltransferase] S-succinyldihydrolipoyllysine (R02570, EC 2.3.1.61). Catalysed by 2-oxoglutarate dehydrogenase E2 component (dihydrolipoamide succinyltransferase): sucB.
* (R)-Lipoate => Lipoyl-AMP. ATP + (R)-Lipoate <=> Diphosphate + Lipoyl-AMP (R07770, EC 6.3.1.20). Catalysed by lipoate---protein ligase: lplA (AT01_268).
* Octanoic acid => [Lipoyl-carrier protein E2]-N6-octanoyl-L-lysine. ATP + Octanoic acid + Lipoyl-carrier protein E2 <=> [Lipoyl-carrier protein E2]-N6-octanoyl-L-lysine + AMP + Diphosphate (R12429, EC 6.3.1.20). Catalysed by lipoate---protein ligase: lplA.
* (R)-Lipoate => Lipoylprotein. ATP + (R)-Lipoate + Glycine cleavage system H <=> Lipoylprotein + AMP + Diphosphate (R12433, EC 6.3.1.20). Catalysed by lipoate---protein ligase: lplA.
* Dihydrolipoate => Dihydrolipoyl-AMP. ATP + Dihydrolipoate <=> Dihydrolipoyl-AMP + Diphosphate (R12434). Catalysed by lipoate---protein ligase: lplA.
* (R)-Lipoate => Enzyme N6-(lipoyl)lysine. ATP + (R)-Lipoate + Lipoyl-carrier protein E2 <=> Enzyme N6-(lipoyl)lysine + AMP + Diphosphate (R12449, EC 6.3.1.20). Catalysed by lipoate---protein ligase: lplA.

## Compounds on the reference map, across all species
CO2; Ammonia; Pyruvate; Acetyl-CoA; 2-Oxoglutarate; Glycine; Thiamin diphosphate; Succinyl-CoA; Tetrahydrofolate; 3-Methyl-2-oxobutanoic acid; 5,10-Methylenetetrahydrofolate; 4-Methyl-2-oxopentanoate; 2-Oxoadipate; Glutaryl-CoA; 2-Methylpropanoyl-CoA; (S)-3-Methyl-2-oxopentanoic acid; [Protein]-S8-aminomethyldihydrolipoyllysine; Octanoyl-CoA; Lipoylprotein; Dihydrolipoate; 3-Methylbutanoyl-CoA; Dihydrolipoylprotein; 2-(alpha-Hydroxyethyl)thiamine diphosphate; 3-Carboxy-1-hydroxypropyl-ThPP; Octanoyl-[acp]; [Dihydrolipoyllysine-residue succinyltransferase] S-glutaryldihydrolipoyllysine; Octanoic acid; Enzyme N6-(lipoyl)lysine; Enzyme N6-(dihydrolipoyl)lysine; 3-Methyl-1-hydroxybutyl-ThPP; [Dihydrolipoyllysine-residue (2-methylpropanoyl)transferase] S-(3-methylbutanoyl)dihydrolipoyllysine; 2-Methyl-1-hydroxypropyl-ThPP; [Dihydrolipoyllysine-residue (2-methylpropanoyl)transferase] S-(2-methylpropanoyl)dihydrolipoyllysine; 2-Methyl-1-hydroxybutyl-ThPP; [Dihydrolipoyllysine-residue (2-methylpropanoyl)transferase] S-(2-methylbutanoyl)dihydrolipoyllysine; (S)-2-Methylbutanoyl-CoA; Lipoyl-AMP; (R)-Lipoate; [Dihydrolipoyllysine-residue succinyltransferase] S-succinyldihydrolipoyllysine; [Dihydrolipoyllysine-residue acetyltransferase] S-acetyldihydrolipoyllysine; [Glycine cleavage system H]-N6-octanoyl-L-lysine; [Lipoyl-carrier protein E2]-N6-octanoyl-L-lysine; Dihydrolipoyl-AMP; 4-Carboxy-1-hydroxybutyryl-ThPP

## Modules complete in this genome
* Glycine cleavage system (M00621)
* Pyruvate oxidation, pyruvate => acetyl-CoA (M00307)
* Lipoic acid biosynthesis, plants and bacteria, octanoyl-ACP => dihydrolipoyl-E2/H (M00881)

## Related pathways
* Citrate cycle (TCA cycle); Fatty acid biosynthesis; Glycine, serine and threonine metabolism; Valine, leucine and isoleucine degradation; Lysine degradation; Pyruvate metabolism
